# Riboflavin metabolism - Rufibacter tibetensis
KEGG pathway rti00740
Organism: Rufibacter tibetensis (Prokaryotes > Bacteria > Bacteroidota > Rufibacter)
Projected from a reference pathway through KEGG orthologs, so not all of it need apply to this organism.
Class: Metabolism > Metabolism of cofactors and vitamins

## Riboflavin biosynthesis, plants and bacteria, GTP => riboflavin/FMN/FAD (module M00125, partly present)
1. GTP => 2,5-Diamino-6-(5-phospho-D-ribosylamino)pyrimidin-4(3H)-one. GTP + 4 H2O <=> Formate + 2,5-Diamino-6-(5-phospho-D-ribosylamino)pyrimidin-4(3H)-one + 2 Orthophosphate (R00425, EC 3.5.4.25). Catalysed by 3,4-dihydroxy 2-butanone 4-phosphate synthase / GTP cyclohydrolase II: DC20_03500.
2. 2,5-Diamino-6-(5-phospho-D-ribosylamino)pyrimidin-4(3H)-one => 5-Amino-6-(5'-phosphoribosylamino)uracil. 2,5-Diamino-6-(5-phospho-D-ribosylamino)pyrimidin-4(3H)-one + H2O <=> 5-Amino-6-(5'-phosphoribosylamino)uracil + Ammonia (R03459, EC 3.5.4.26). Catalysed by diaminohydroxyphosphoribosylaminopyrimidine deaminase / 5-amino-6-(5-phosphoribosylamino)uracil reductase: DC20_07475.
3. 5-Amino-6-(5'-phosphoribosylamino)uracil => 5-Amino-6-(5'-phospho-D-ribitylamino)uracil. 5-Amino-6-(5'-phospho-D-ribitylamino)uracil + NADP+ <=> 5-Amino-6-(5'-phosphoribosylamino)uracil + NADPH + H+ (R03458, EC 1.1.1.193). Catalysed by diaminohydroxyphosphoribosylaminopyrimidine deaminase / 5-amino-6-(5-phosphoribosylamino)uracil reductase: DC20_07475.
4. 5-Amino-6-(5'-phospho-D-ribitylamino)uracil => 5-Amino-6-(1-D-ribitylamino)uracil. Reaction R07280. No gene is listed for this step.
5. New starting compound: D-Ribulose 5-phosphate => L-3,4-Dihydroxybutan-2-one 4-phosphate. D-Ribulose 5-phosphate <=> L-3,4-Dihydroxybutan-2-one 4-phosphate + Formate (R07281, EC 4.1.99.12). Catalysed by 3,4-dihydroxy 2-butanone 4-phosphate synthase / GTP cyclohydrolase II: DC20_03500.
6. 5-Amino-6-(1-D-ribitylamino)uracil + L-3,4-Dihydroxybutan-2-one 4-phosphate => 6,7-Dimethyl-8-(D-ribityl)lumazine. 5-Amino-6-(1-D-ribitylamino)uracil + L-3,4-Dihydroxybutan-2-one 4-phosphate <=> 6,7-Dimethyl-8-(D-ribityl)lumazine + 2 H2O + Orthophosphate (R04457, EC 2.5.1.78). Catalysed by 6,7-dimethyl-8-ribityllumazine synthase: DC20_08330.
7. 6,7-Dimethyl-8-(D-ribityl)lumazine => Riboflavin. 2 6,7-Dimethyl-8-(D-ribityl)lumazine <=> Riboflavin + 5-Amino-6-(1-D-ribitylamino)uracil (R00066, EC 2.5.1.9). Catalysed by riboflavin synthase: DC20_18290.
8. Riboflavin => FMN. ATP + Riboflavin <=> ADP + FMN (R00549, EC 2.7.1.26). Catalysed by riboflavin kinase / FMN adenylyltransferase: DC20_16810.
9. FMN => FAD. ATP + FMN <=> Diphosphate + FAD (R00161, EC 2.7.7.2). Catalysed by riboflavin kinase / FMN adenylyltransferase: DC20_16810.

## Further reactions
FMN => Riboflavin. FMN + H2O <=> Riboflavin + Orthophosphate (R00548, EC 3.1.3.2). Catalysed by acid phosphatase (class A): DC20_20810.
Dimethylallyl diphosphate => Dimethylallyl phosphate. Dimethylallyl diphosphate + H2O <=> Dimethylallyl phosphate + Orthophosphate (R12896, EC 3.6.1.-). Catalysed by ADP-ribose diphosphatase: DC20_04000.
Prenol => Dimethylallyl phosphate. Prenol + ATP <=> Dimethylallyl phosphate + ADP (R12897, EC 2.7.1.-). Catalysed by hydroxyethylthiazole kinase: DC20_19595.
